A KEGG organism pathway
Organism: Berryella intestinalis (Prokaryotes > Bacteria > Actinomycetota > Berryella)
The steps and any description are KEGG's general ones. This genome's genes are matched to them by orthology.
Only part of this genome's gene assignments is listed here.

[Reaction sequence 1]
1) D-Fructose 6-phosphate + D-Glyceraldehyde 3-phosphate <=> D-Erythrose 4-phosphate + D-Xylulose 5-phosphate (R01067, EC 2.2.1.1). Catalysed by transketolase: JI75_06005.
2) D-Erythrose 4-phosphate + D-Fructose 6-phosphate <=> Sedoheptulose 7-phosphate + D-Glyceraldehyde 3-phosphate. Sedoheptulose 7-phosphate + D-Glyceraldehyde 3-phosphate <=> D-Erythrose 4-phosphate + D-Fructose 6-phosphate (R08575, EC 2.2.1.2). Catalysed by transaldolase: JI75_01630.
3) Sedoheptulose 7-phosphate + D-Glyceraldehyde 3-phosphate <=> D-Ribose 5-phosphate + D-Xylulose 5-phosphate (R01641, EC 2.2.1.1). Catalysed by transketolase: JI75_06005.
4) D-Xylulose 5-phosphate <=> D-Ribulose 5-phosphate. D-Ribulose 5-phosphate <=> D-Xylulose 5-phosphate (R01529, EC 5.1.3.1). Catalysed by ribulose-phosphate 3-epimerase: JI75_03230.
5) D-Ribulose 5-phosphate <=> D-Ribose 5-phosphate. D-Ribose 5-phosphate <=> D-Ribulose 5-phosphate (R01056, EC 5.3.1.6). Catalysed by ribose 5-phosphate isomerase B: JI75_01240.

[Reaction sequence 2 (genes listed for only part of it)]
1) beta-D-Glucose 6-phosphate => D-Glucono-1,5-lactone 6-phosphate. Reaction R02736 or R10907.
2) D-Glucono-1,5-lactone 6-phosphate => 6-Phospho-D-gluconate. Reaction R02035.
3) 6-Phospho-D-gluconate => D-Ribulose 5-phosphate. Reaction R01528 or R10221.
4) D-Ribulose 5-phosphate <=> D-Xylulose 5-phosphate. Reaction R01529 (JI75_03230), as in step 4 of reaction sequence 1.
5) From the product of step 3: D-Ribulose 5-phosphate <=> D-Ribose 5-phosphate. Reaction R01056 (JI75_01240), as in step 5 of reaction sequence 1.
6) D-Ribose 5-phosphate + D-Xylulose 5-phosphate <=> Sedoheptulose 7-phosphate + D-Glyceraldehyde 3-phosphate. Reaction R01641 (JI75_06005), as in step 3 of reaction sequence 1.
7) Sedoheptulose 7-phosphate + D-Glyceraldehyde 3-phosphate <=> D-Erythrose 4-phosphate + D-Fructose 6-phosphate. Reaction R08575 (JI75_01630), as in step 2 of reaction sequence 1.
8) D-Erythrose 4-phosphate + D-Xylulose 5-phosphate <=> D-Fructose 6-phosphate + D-Glyceraldehyde 3-phosphate. Reaction R01067 (JI75_06005), as in step 1 of reaction sequence 1.
9) D-Fructose 6-phosphate <=> alpha-D-Glucose 6-phosphate. alpha-D-Glucose 6-phosphate <=> D-Fructose 6-phosphate (R13199, EC 5.3.1.9). Catalysed by glucose-6-phosphate isomerase: JI75_07950.
10) alpha-D-Glucose 6-phosphate <=> beta-D-Glucose 6-phosphate (R02739, EC 5.3.1.9). Catalysed by glucose-6-phosphate isomerase: JI75_07950.

[Further reactions]
- D-Fructose 1,6-bisphosphate <=> D-Glyceraldehyde 3-phosphate. D-Fructose 1,6-bisphosphate <=> Glycerone phosphate + D-Glyceraldehyde 3-phosphate (R01068, EC 4.1.2.13). Catalysed by fructose-bisphosphate aldolase / 6-deoxy-5-ketofructose 1-phosphate synthase: JI75_01080.
- D-Ribose 5-phosphate <=> 5-Phospho-alpha-D-ribose 1-diphosphate. ATP + D-Ribose 5-phosphate <=> AMP + 5-Phospho-alpha-D-ribose 1-diphosphate (R01049, EC 2.7.6.1). Catalysed by ribose-phosphate pyrophosphokinase: JI75_01780.
- D-Glyceraldehyde => D-Glycerate. D-Glyceraldehyde + H2O + Oxidized ferredoxin <=> D-Glycerate + H+ + Reduced ferredoxin (R08571, EC 1.2.7.5). Catalysed by aldehyde:ferredoxin oxidoreductase: JI75_08715.
- D-Fructose 1,6-bisphosphate => D-Fructose 6-phosphate. D-Fructose 1,6-bisphosphate + H2O <=> D-Fructose 6-phosphate + Orthophosphate (R00762, EC 3.1.3.11). Catalysed by fructose-1,6-bisphosphatase II / sedoheptulose-1,7-bisphosphatase: JI75_03870.
- alpha-D-Glucose 6-phosphate <=> beta-D-Fructose 6-phosphate (R02740, EC 5.3.1.9). Catalysed by glucose-6-phosphate isomerase: JI75_07950.
- alpha-D-Ribose 1-phosphate <=> D-Ribose 5-phosphate (R01057, EC 5.4.2.2). Catalysed by phosphoglucomutase: JI75_08755.
- beta-D-Glucose <=> D-Glucono-1,5-lactone. beta-D-Glucose + NAD+ <=> D-Glucono-1,5-lactone + NADH + H+ (R01520, EC 1.1.1.47). Catalysed by glucose 1-dehydrogenase: JI75_06895.
- beta-D-Glucose <=> D-Glucono-1,5-lactone. beta-D-Glucose + NADP+ <=> D-Glucono-1,5-lactone + NADPH + H+ (R01521, EC 1.1.1.47). Catalysed by glucose 1-dehydrogenase: JI75_06895.

Name of this pathway: Pentose phosphate pathway - Berryella intestinalis
KEGG pathway cbac00030
Class: Metabolism > Carbohydrate metabolism

[Modules complete in this genome]
- PRPP biosynthesis, ribose-5P => PRPP (M00005)
- Pentose phosphate pathway, non-oxidative phase, fructose-6P => ribose-5P (M00007)
